RNA biosynthesis > transcriptional regulation > C2C2 transcription factor superfamily > transcription factor (YABBY)
Triticum aestivum, MapMan bin assignment (PLAZA 5.0)

Identifier: 15.5.1.4
Parent bin: RNA biosynthesis > transcriptional regulation > C2C2 transcription factor superfamily

Genes assigned to this bin (21):
LOC100049017, LOC100192178, LOC123039172, LOC123041704, LOC123054031, LOC123085087, LOC123092970, LOC123102075, LOC123104886, LOC123110194, LOC123119240, LOC123122693, LOC123125096, LOC123127847, LOC123137614, LOC123144945, LOC123181178, LOC123189917, LOC123191610, LOC543114, TraesCS2D03G0428800
